# glysoja_014241 targets (part 1 of 2)

Organism: Glycine soja
Source: PlantRegMap
Method: promoter motif matches that lie in conserved elements or pass the FunTFBS conservation filter

Targets with a functional binding site (FunTFBS) (833):
glysoja_002507 glysoja_018852 glysoja_040275 glysoja_025212 glysoja_046295 glysoja_009415 glysoja_023859 glysoja_031924 glysoja_014161 glysoja_048072 glysoja_011902 glysoja_003423 glysoja_027483 glysoja_005584 glysoja_040682 glysoja_001136 glysoja_036608 glysoja_043822 glysoja_043524 glysoja_022226 glysoja_027227 glysoja_002430 glysoja_036664 glysoja_012625 glysoja_008990
glysoja_021992 glysoja_008236 glysoja_031532 glysoja_004819 glysoja_012314 glysoja_036710 glysoja_007218 glysoja_039136 glysoja_021787 glysoja_006398 glysoja_013179 glysoja_035798 glysoja_037656 glysoja_032526 glysoja_020546 glysoja_012828 glysoja_021778 glysoja_042249 glysoja_041398 glysoja_033153 glysoja_009243 glysoja_049212 glysoja_044456 glysoja_019654 glysoja_015263
glysoja_016504 glysoja_045083 glysoja_005628 glysoja_041904 glysoja_027609 glysoja_040072 glysoja_013917 glysoja_034323 glysoja_005945 glysoja_023239 glysoja_001017 glysoja_008709 glysoja_037643 glysoja_020627 glysoja_018566 glysoja_002313 glysoja_035560 glysoja_005318 glysoja_013174 glysoja_007046 glysoja_014360 glysoja_048221 glysoja_049006 glysoja_005995 glysoja_021941
glysoja_016007 glysoja_009111 glysoja_004170 glysoja_047062 glysoja_020559 glysoja_046258 glysoja_000119 glysoja_047258 glysoja_044454 glysoja_030393 glysoja_046785 glysoja_017275 glysoja_016095 glysoja_046935 glysoja_047251 glysoja_038751 glysoja_021009 glysoja_023426 glysoja_007766 glysoja_021806 glysoja_020934 glysoja_014928 glysoja_011004 glysoja_045831 glysoja_048599
glysoja_011647 glysoja_034637 glysoja_004184 glysoja_021250 glysoja_042988 glysoja_014913 glysoja_003732 glysoja_045733 glysoja_034307 glysoja_049338 glysoja_045399 glysoja_029805 glysoja_026296 glysoja_017066 glysoja_007160 glysoja_020069 glysoja_017145 glysoja_032519 glysoja_007495 glysoja_006453 glysoja_047200 glysoja_023812 glysoja_015544 glysoja_003371 glysoja_003461
glysoja_001723 glysoja_046092 glysoja_005862 glysoja_039391 glysoja_048793 glysoja_034730 glysoja_035309 glysoja_014759 glysoja_023031 glysoja_034262 glysoja_001748 glysoja_009583 glysoja_028594 glysoja_021246 glysoja_043678 glysoja_002544 glysoja_022817 glysoja_016829 glysoja_020932 glysoja_021423 glysoja_040494 glysoja_019973 glysoja_025364 glysoja_012913 glysoja_000802
glysoja_007942 glysoja_012422 glysoja_003195 glysoja_031398 glysoja_039616 glysoja_019946 glysoja_049324 glysoja_040164 glysoja_016961 glysoja_029387 glysoja_011463 glysoja_004302 glysoja_043296 glysoja_010560 glysoja_030027 glysoja_040194 glysoja_008415 glysoja_001767 glysoja_023932 glysoja_010680 glysoja_049179 glysoja_000018 glysoja_024964 glysoja_013682 glysoja_018347
glysoja_028532 glysoja_045961 glysoja_036176 glysoja_002461 glysoja_018137 glysoja_006644 glysoja_006883 glysoja_043639 glysoja_027125 glysoja_008631 glysoja_023093 glysoja_005830 glysoja_025625 glysoja_039921 glysoja_036286 glysoja_008357 glysoja_009712 glysoja_040452 glysoja_044036 glysoja_009527 glysoja_005785 glysoja_019562 glysoja_023243 glysoja_036194 glysoja_001275
glysoja_025137 glysoja_020317 glysoja_006340 glysoja_021557 glysoja_012775 glysoja_042989 glysoja_025762 glysoja_001450 glysoja_046628 glysoja_033933 glysoja_023662 glysoja_048761 glysoja_047740 glysoja_012230 glysoja_001116 glysoja_022959 glysoja_038111 glysoja_047720 glysoja_005034 glysoja_022591 glysoja_004608 glysoja_023596 glysoja_041734 glysoja_014510 glysoja_024093
glysoja_010525 glysoja_024945 glysoja_029782 glysoja_032229 glysoja_014548 glysoja_017682 glysoja_048563 glysoja_044945 glysoja_021965 glysoja_045645 glysoja_039658 glysoja_031701 glysoja_029465 glysoja_008942 glysoja_020086 glysoja_024673 glysoja_023163 glysoja_034926 glysoja_004855 glysoja_047891 glysoja_031689 glysoja_033245 glysoja_015050 glysoja_027094 glysoja_009735
glysoja_006886 glysoja_046855 glysoja_014699 glysoja_040323 glysoja_017788 glysoja_025854 glysoja_013473 glysoja_039282 glysoja_014199 glysoja_010339 glysoja_030844 glysoja_001891 glysoja_023359 glysoja_007396 glysoja_015623 glysoja_022471 glysoja_021125 glysoja_009032 glysoja_013378 glysoja_018657 glysoja_018504 glysoja_008354 glysoja_038455 glysoja_012881 glysoja_033085
glysoja_028122 glysoja_036386 glysoja_009284 glysoja_031180 glysoja_041752 glysoja_025094 glysoja_035913 glysoja_034729 glysoja_022844 glysoja_001824 glysoja_022752 glysoja_048917 glysoja_031485 glysoja_031740 glysoja_035133 glysoja_016983 glysoja_049682 glysoja_012845 glysoja_043859 glysoja_020515 glysoja_005035 glysoja_004277 glysoja_014036 glysoja_046605 glysoja_014044
glysoja_007210 glysoja_011799 glysoja_041529 glysoja_027983 glysoja_024332 glysoja_008819 glysoja_016977 glysoja_043756 glysoja_014140 glysoja_043796 glysoja_011503 glysoja_045069 glysoja_036132 glysoja_006515 glysoja_020119 glysoja_013800 glysoja_020402 glysoja_044448 glysoja_006634 glysoja_010084 glysoja_018022 glysoja_003530 glysoja_022942 glysoja_018865 glysoja_043297
glysoja_035575 glysoja_008220 glysoja_037627 glysoja_042162 glysoja_020415 glysoja_014141 glysoja_028051 glysoja_040404 glysoja_013767 glysoja_046493 glysoja_029361 glysoja_029574 glysoja_014110 glysoja_039022 glysoja_025206 glysoja_027577 glysoja_005705 glysoja_017064 glysoja_044705 glysoja_026107 glysoja_029912 glysoja_003160 glysoja_015674 glysoja_016497 glysoja_006811
glysoja_046571 glysoja_045802 glysoja_036301 glysoja_007959 glysoja_041297 glysoja_019851 glysoja_016879 glysoja_036873 glysoja_019469 glysoja_047642 glysoja_021020 glysoja_032321 glysoja_014582 glysoja_031876 glysoja_011995 glysoja_014107 glysoja_036845 glysoja_044967 glysoja_001225 glysoja_007209 glysoja_014201 glysoja_034371 glysoja_020068 glysoja_022414 glysoja_007926
glysoja_010185 glysoja_046846 glysoja_000373 glysoja_042061 glysoja_000929 glysoja_016352 glysoja_005829 glysoja_027718 glysoja_010161 glysoja_042741 glysoja_012261 glysoja_021483 glysoja_046537 glysoja_036637 glysoja_010316 glysoja_009158 glysoja_009530 glysoja_027765 glysoja_049406 glysoja_003707 glysoja_005784 glysoja_004148 glysoja_008595 glysoja_023778 glysoja_032994
glysoja_047982 glysoja_020967 glysoja_016307 glysoja_044374 glysoja_014407 glysoja_024089 glysoja_022420 glysoja_039750 glysoja_011483 glysoja_021280 glysoja_004367 glysoja_042322 glysoja_004746 glysoja_032920 glysoja_022809 glysoja_025612 glysoja_017842 glysoja_045257 glysoja_013580 glysoja_032065 glysoja_003665 glysoja_001675 glysoja_036996 glysoja_050042 glysoja_013583
glysoja_039682 glysoja_018590 glysoja_025540 glysoja_006474 glysoja_022810 glysoja_019305 glysoja_038781 glysoja_024787 glysoja_042822 glysoja_041229 glysoja_010329 glysoja_013479 glysoja_034330 glysoja_036977 glysoja_047831 glysoja_015031 glysoja_036472 glysoja_016802 glysoja_042289 glysoja_046704 glysoja_009480 glysoja_031258 glysoja_040238 glysoja_016016 glysoja_027307
glysoja_010760 glysoja_029723 glysoja_026205 glysoja_019994 glysoja_031028 glysoja_045025 glysoja_029484 glysoja_033770 glysoja_012365 glysoja_026514 glysoja_037863 glysoja_032410 glysoja_021828 glysoja_028076 glysoja_020364 glysoja_044599 glysoja_046767 glysoja_011992 glysoja_022397 glysoja_046898 glysoja_028268 glysoja_005384 glysoja_031001 glysoja_026477 glysoja_012678
glysoja_016830 glysoja_017270 glysoja_007882 glysoja_017324 glysoja_005970 glysoja_013690 glysoja_039607 glysoja_013155 glysoja_035519 glysoja_033558 glysoja_007561 glysoja_008727 glysoja_011173 glysoja_034735 glysoja_009655 glysoja_045184 glysoja_043105 glysoja_029173 glysoja_045717 glysoja_042943 glysoja_014816 glysoja_030165 glysoja_007292 glysoja_025761 glysoja_020014
glysoja_023692 glysoja_024076 glysoja_007382 glysoja_008710 glysoja_039271 glysoja_023971 glysoja_010659 glysoja_012425 glysoja_003854 glysoja_011738 glysoja_029121 glysoja_035066 glysoja_002408 glysoja_015116 glysoja_043469 glysoja_035885 glysoja_034366 glysoja_033119 glysoja_022492 glysoja_020380 glysoja_043248 glysoja_013490 glysoja_000074 glysoja_002126 glysoja_033400
glysoja_025273 glysoja_027023 glysoja_037545 glysoja_032808 glysoja_006812 glysoja_004852 glysoja_021709 glysoja_043425 glysoja_022099 glysoja_014423 glysoja_043824 glysoja_020646 glysoja_009526 glysoja_010850 glysoja_045779 glysoja_036054 glysoja_008814 glysoja_021410 glysoja_019147 glysoja_030340 glysoja_018530 glysoja_006591 glysoja_050131 glysoja_004686 glysoja_009858
glysoja_003963 glysoja_037682 glysoja_027751 glysoja_022360 glysoja_047329 glysoja_036749 glysoja_025947 glysoja_019177 glysoja_034063 glysoja_016230 glysoja_044603 glysoja_001694 glysoja_042047 glysoja_034239 glysoja_025044 glysoja_038172 glysoja_009235 glysoja_029899 glysoja_031510 glysoja_045263 glysoja_001715 glysoja_030714 glysoja_037173 glysoja_028355 glysoja_004125
glysoja_003819 glysoja_005643 glysoja_000118 glysoja_006090 glysoja_000034 glysoja_010326 glysoja_021840 glysoja_042869 glysoja_045496 glysoja_044373 glysoja_011842 glysoja_023623 glysoja_021660 glysoja_031797 glysoja_028146 glysoja_035094 glysoja_022788 glysoja_008660 glysoja_003576 glysoja_016753 glysoja_017807 glysoja_033026 glysoja_036135 glysoja_045803 glysoja_001594
glysoja_019355 glysoja_005508 glysoja_000416 glysoja_020111 glysoja_020392 glysoja_026816 glysoja_044217 glysoja_012533 glysoja_001988 glysoja_037635 glysoja_031182 glysoja_043764 glysoja_002409 glysoja_045601 glysoja_019616 glysoja_021866 glysoja_007752 glysoja_020900 glysoja_038977 glysoja_036494 glysoja_043177 glysoja_029035 glysoja_003525 glysoja_016696 glysoja_021179
glysoja_003877 glysoja_025449 glysoja_018465 glysoja_003979 glysoja_027293 glysoja_038526 glysoja_047984 glysoja_031961 glysoja_014289 glysoja_031741 glysoja_035108 glysoja_030848 glysoja_027592 glysoja_032142 glysoja_047968 glysoja_042198 glysoja_044884 glysoja_042577 glysoja_030077 glysoja_026112 glysoja_045434 glysoja_022766 glysoja_027938 glysoja_017224 glysoja_013119
glysoja_035198 glysoja_005371 glysoja_008844 glysoja_045103 glysoja_035870 glysoja_024989 glysoja_002643 glysoja_011524 glysoja_019759 glysoja_042528 glysoja_037148 glysoja_017870 glysoja_009921 glysoja_000898 glysoja_022049 glysoja_048063 glysoja_020368 glysoja_003153 glysoja_028325 glysoja_000218 glysoja_020498 glysoja_007448 glysoja_010160 glysoja_002063 glysoja_014235
glysoja_007822 glysoja_037478 glysoja_027015 glysoja_048678 glysoja_034676 glysoja_004243 glysoja_008070 glysoja_028491 glysoja_048971 glysoja_008028 glysoja_046942 glysoja_039444 glysoja_044059 glysoja_019724 glysoja_017843 glysoja_005946 glysoja_025139 glysoja_012576 glysoja_001770 glysoja_021187 glysoja_037017 glysoja_012910 glysoja_046979 glysoja_002590 glysoja_012911
glysoja_022567 glysoja_006913 glysoja_016207 glysoja_035850 glysoja_024521 glysoja_003604 glysoja_042494 glysoja_026767 glysoja_036223 glysoja_020607 glysoja_046847 glysoja_047257 glysoja_026961 glysoja_049308 glysoja_037281 glysoja_022058 glysoja_005433 glysoja_035414 glysoja_041411 glysoja_002175 glysoja_046062 glysoja_011493 glysoja_004607 glysoja_029525 glysoja_003533
glysoja_024303 glysoja_017940 glysoja_003485 glysoja_024243 glysoja_038186 glysoja_039408 glysoja_003865 glysoja_020336 glysoja_033748 glysoja_045805 glysoja_021304 glysoja_028638 glysoja_014920 glysoja_008176 glysoja_016202 glysoja_034419 glysoja_026673 glysoja_005802 glysoja_009710 glysoja_047027 glysoja_005493 glysoja_000578 glysoja_039152 glysoja_032623 glysoja_039149
glysoja_033536 glysoja_013873 glysoja_013209 glysoja_007084 glysoja_048467 glysoja_026523 glysoja_016404 glysoja_034655 glysoja_044704 glysoja_022113 glysoja_000546 glysoja_011413 glysoja_014568 glysoja_010828 glysoja_019662 glysoja_035436 glysoja_010651 glysoja_032026 glysoja_011280 glysoja_023981 glysoja_039259 glysoja_013097 glysoja_035470 glysoja_008550 glysoja_026750
glysoja_012362 glysoja_039064 glysoja_023511 glysoja_044426 glysoja_014383 glysoja_048402 glysoja_037419 glysoja_018797 glysoja_016509 glysoja_041705 glysoja_023073 glysoja_024205 glysoja_039211 glysoja_046877 glysoja_041771 glysoja_035321 glysoja_030644 glysoja_042858 glysoja_011807 glysoja_033117 glysoja_000420 glysoja_006898 glysoja_004347 glysoja_032282 glysoja_024972
glysoja_030517 glysoja_024331 glysoja_040966 glysoja_009605 glysoja_022568 glysoja_004486 glysoja_010815 glysoja_035196 glysoja_016520 glysoja_013495 glysoja_026506 glysoja_000682 glysoja_044870 glysoja_003242 glysoja_004011 glysoja_021063 glysoja_011255 glysoja_016523 glysoja_036319 glysoja_044113 glysoja_030064 glysoja_002277 glysoja_016577 glysoja_048393 glysoja_003923
glysoja_012504 glysoja_001403 glysoja_028557 glysoja_007009 glysoja_016537 glysoja_034338 glysoja_020417 glysoja_031461

Targets with a motif in a conserved element (1661):
glysoja_000016 glysoja_000020 glysoja_000053 glysoja_000057 glysoja_000067 glysoja_000084 glysoja_000101 glysoja_000114 glysoja_000136 glysoja_000245 glysoja_000260 glysoja_000285 glysoja_000290 glysoja_000320 glysoja_000392 glysoja_000426 glysoja_000443 glysoja_000450 glysoja_000468 glysoja_000471 glysoja_000485 glysoja_000506 glysoja_000552 glysoja_000575 glysoja_000597
glysoja_000602 glysoja_000630 glysoja_000678 glysoja_000681 glysoja_000687 glysoja_000693 glysoja_000728 glysoja_000743 glysoja_000765 glysoja_000776 glysoja_000784 glysoja_000815 glysoja_000842 glysoja_000887 glysoja_000888 glysoja_000935 glysoja_000976 glysoja_001028 glysoja_001032 glysoja_001047 glysoja_001073 glysoja_001127 glysoja_001133 glysoja_001137 glysoja_001148
glysoja_001172 glysoja_001187 glysoja_001202 glysoja_001318 glysoja_001360 glysoja_001391 glysoja_001392 glysoja_001452 glysoja_001483 glysoja_001500 glysoja_001517 glysoja_001524 glysoja_001533 glysoja_001586 glysoja_001587 glysoja_001589 glysoja_001607 glysoja_001730 glysoja_001752 glysoja_001796 glysoja_001822 glysoja_001848 glysoja_001850 glysoja_001905 glysoja_001955
glysoja_002006 glysoja_002014 glysoja_002046 glysoja_002068 glysoja_002075 glysoja_002085 glysoja_002129 glysoja_002138 glysoja_002145 glysoja_002158 glysoja_002164 glysoja_002185 glysoja_002224 glysoja_002269 glysoja_002293 glysoja_002355 glysoja_002356 glysoja_002360 glysoja_002365 glysoja_002395 glysoja_002416 glysoja_002451 glysoja_002485 glysoja_002508 glysoja_002512
glysoja_002522 glysoja_002565 glysoja_002584 glysoja_002600 glysoja_002610 glysoja_002616 glysoja_002629 glysoja_002644 glysoja_002653 glysoja_002682 glysoja_002684 glysoja_002725 glysoja_002727 glysoja_002742 glysoja_002754 glysoja_002804 glysoja_002835 glysoja_002869 glysoja_002881 glysoja_002883 glysoja_002955 glysoja_002983 glysoja_002987 glysoja_003058 glysoja_003082
glysoja_003092 glysoja_003113 glysoja_003118 glysoja_003119 glysoja_003123 glysoja_003144 glysoja_003169 glysoja_003189 glysoja_003201 glysoja_003268 glysoja_003273 glysoja_003281 glysoja_003311 glysoja_003387 glysoja_003390 glysoja_003392 glysoja_003397 glysoja_003399 glysoja_003429 glysoja_003482 glysoja_003486 glysoja_003553 glysoja_003554 glysoja_003561 glysoja_003594
glysoja_003595 glysoja_003731 glysoja_003772 glysoja_003827 glysoja_003845 glysoja_003849 glysoja_003959 glysoja_003986 glysoja_004026 glysoja_004027 glysoja_004043 glysoja_004114 glysoja_004117 glysoja_004162 glysoja_004187 glysoja_004321 glysoja_004346 glysoja_004382 glysoja_004527 glysoja_004530 glysoja_004548 glysoja_004600 glysoja_004609 glysoja_004621 glysoja_004667
glysoja_004737 glysoja_004768 glysoja_004771 glysoja_004821 glysoja_004856 glysoja_004872 glysoja_004895 glysoja_004907 glysoja_004912 glysoja_004971 glysoja_005040 glysoja_005135 glysoja_005155 glysoja_005160 glysoja_005193 glysoja_005240 glysoja_005264 glysoja_005277 glysoja_005303 glysoja_005311 glysoja_005347 glysoja_005383 glysoja_005438 glysoja_005467 glysoja_005519
glysoja_005542 glysoja_005565 glysoja_005570 glysoja_005574 glysoja_005591 glysoja_005623 glysoja_005625 glysoja_005626 glysoja_005627 glysoja_005665 glysoja_005685 glysoja_005686 glysoja_005706 glysoja_005730 glysoja_005775 glysoja_005783 glysoja_005815 glysoja_005898 glysoja_005932 glysoja_005954 glysoja_006020 glysoja_006037 glysoja_006058 glysoja_006116 glysoja_006174
glysoja_006198 glysoja_006292 glysoja_006295 glysoja_006456 glysoja_006469 glysoja_006497 glysoja_006536 glysoja_006538 glysoja_006553 glysoja_006617 glysoja_006618 glysoja_006619 glysoja_006630 glysoja_006636 glysoja_006643 glysoja_006667 glysoja_006718 glysoja_006760 glysoja_006829 glysoja_006858 glysoja_006912 glysoja_006939 glysoja_006953 glysoja_006968 glysoja_007035
glysoja_007038 glysoja_007099 glysoja_007161 glysoja_007208 glysoja_007249 glysoja_007253 glysoja_007263 glysoja_007299 glysoja_007338 glysoja_007391 glysoja_007433 glysoja_007524 glysoja_007525 glysoja_007532 glysoja_007574 glysoja_007580 glysoja_007581 glysoja_007593 glysoja_007611 glysoja_007639 glysoja_007640 glysoja_007725 glysoja_007738 glysoja_007740 glysoja_007746
glysoja_007760 glysoja_007763 glysoja_007767 glysoja_007819 glysoja_007837 glysoja_007838 glysoja_007886 glysoja_007887 glysoja_007964 glysoja_008000 glysoja_008013 glysoja_008015 glysoja_008017 glysoja_008029 glysoja_008039 glysoja_008046 glysoja_008067 glysoja_008105 glysoja_008163 glysoja_008164 glysoja_008188 glysoja_008189 glysoja_008203 glysoja_008208 glysoja_008256
glysoja_008270 glysoja_008307 glysoja_008317 glysoja_008352 glysoja_008366 glysoja_008376 glysoja_008383 glysoja_008391 glysoja_008401 glysoja_008426 glysoja_008427 glysoja_008458 glysoja_008492 glysoja_008516 glysoja_008535 glysoja_008536 glysoja_008573 glysoja_008584 glysoja_008675 glysoja_008682 glysoja_008683 glysoja_008749 glysoja_008753 glysoja_008765 glysoja_008840
glysoja_008860 glysoja_008863 glysoja_008866 glysoja_008879 glysoja_008886 glysoja_008927 glysoja_008957 glysoja_008981 glysoja_008992 glysoja_009052 glysoja_009057 glysoja_009075 glysoja_009153 glysoja_009173 glysoja_009186 glysoja_009206 glysoja_009210 glysoja_009218 glysoja_009229 glysoja_009245 glysoja_009293 glysoja_009309 glysoja_009322 glysoja_009354 glysoja_009363
glysoja_009383 glysoja_009459 glysoja_009470 glysoja_009482 glysoja_009502 glysoja_009550 glysoja_009557 glysoja_009559 glysoja_009560 glysoja_009622 glysoja_009626 glysoja_009631 glysoja_009651 glysoja_009798 glysoja_009812 glysoja_009814 glysoja_009829 glysoja_009896 glysoja_009967 glysoja_009995 glysoja_010017 glysoja_010022 glysoja_010028 glysoja_010035 glysoja_010043
glysoja_010079 glysoja_010157 glysoja_010198 glysoja_010207 glysoja_010223 glysoja_010289 glysoja_010335 glysoja_010383 glysoja_010452 glysoja_010495 glysoja_010502 glysoja_010550 glysoja_010553 glysoja_010578 glysoja_010579 glysoja_010600 glysoja_010707 glysoja_010724 glysoja_010752 glysoja_010776 glysoja_010779 glysoja_010810 glysoja_010821 glysoja_010905 glysoja_010907
glysoja_010926 glysoja_010949 glysoja_010950 glysoja_010958 glysoja_010988 glysoja_011000 glysoja_011021 glysoja_011026 glysoja_011029 glysoja_011032 glysoja_011063 glysoja_011080 glysoja_011103 glysoja_011117 glysoja_011170 glysoja_011180 glysoja_011208 glysoja_011252 glysoja_011284 glysoja_011289 glysoja_011357 glysoja_011391 glysoja_011559 glysoja_011563 glysoja_011605
